Organism: Halogeometricum borinquense DSM 11551, genome GCF_000172995.2 (Euryarchaeota); 1 of 17 orthologous groups of one pathway present.

- CTD-A, Type IX system secreted protein, contains C-terminal sorting domain type A (COG6083): HBOR_RS18555 (WP_006055795.1, 312 aa)
Not found in this genome: PorK (COG6063), PorL (COG6064), PorM (COG6065), PorN (COG6066), PorP (COG6067), PorQ (COG6068), PorT (COG6069), PorU (COG6070), PorV (COG6071), PorW (COG6072), Plug (COG6074), PorX (COG6076), SprA (COG6073), SprB (COG6075), CTD-B (COG6085), CTD-C (COG6086)

Pathway or system: Type IX secretion/gliding motility system.
